Organism: Allium sativum
Source: MapMan bin assignment (PLAZA 5.0)

Genes assigned to this bin (4):
Asa7G03112, Asa2G05879, Asa2G01226, Asa6G00916

MapMan bin: Cell cycle organisation > organellar DNA replication > single-stranded DNA (ssDNA) maintenance > ssDNA-binding protein (OSB)
Identifier: 13.5.5.2
Parent bin: Cell cycle organisation > organellar DNA replication > single-stranded DNA (ssDNA) maintenance
